RNA polymerase in Candidatus Blochmannia pennsylvanicus BPEN

Genome GCF_000011745.1 (Gammaproteobacteria); 4 of 16 orthologous groups present.

- RpoA, DNA-directed RNA polymerase, alpha subunit/40 kD subunit (COG0202): BPEN_RS01090 (WP_011282763.1, 330 aa)
- RpoB, DNA-directed RNA polymerase, beta subunit/140 kD subunit (COG0085): BPEN_RS02845 (WP_011283094.1, 1341 aa)
- RpoC, DNA-directed RNA polymerase, beta' subunit/160 kD subunit (COG0086): BPEN_RS02840 (WP_011283093.1, 1416 aa)
- RpoD, DNA-directed RNA polymerase, sigma subunit (sigma70/sigma32) (COG0568): BPEN_RS00275 (WP_011282609.1, 611 aa), BPEN_RS03225 (WP_011283162.1, 282 aa)
Not found in this genome: RpoE (COG1595), RpoE (COG3343), RpoEps (COG5503), RpoF (COG1460), RpoN (COG1508), RpoZ (COG1758), FliA (COG1191), RPB5 (COG2012), RPB7 (COG1095), RPB9 (COG1594), RPB11 (COG1761), RPC10 (COG1996)
